Urea cycle in Trichophyton tonsurans CBS 112818

Class: Nitrogen metabolism. Proteins placed by automatic annotation (unreviewed entries).

Sub-pathway: L-ornithine and urea from L-arginine
Step 1 of 1: arginase (EC 3.5.3.1). Genes: TESG_06894 (F2S7B2)
  L-arginine + H2O = urea + L-ornithine [RHEA:20569]
